XMP biosynthesis via de novo pathway in Stenotrophomonas daejeonensis

Class: Purine metabolism. Proteins placed by automatic annotation (unreviewed entries).

Sub-pathway: XMP from IMP
Step 1 of 1: IMP dehydrogenase (EC 1.1.1.205). Genes: guaB (ABB34_07185, A0A0R0DVE1)
  IMP + NAD(+) + H2O = XMP + NADH + H(+) [RHEA:11708]
